L-threonine biosynthesis in Secundilactobacillus odoratitofui DSM 19909 = JCM 15043

Class: Amino-acid biosynthesis. Proteins placed by automatic annotation (unreviewed entries).

Sub-pathway: L-threonine from L-aspartate
Step 1 of 5: aspartate kinase (EC 2.7.2.4). Genes: FD04_GL002223 (A0A0R1LUQ8), FD04_GL002160 (A0A0R1M4E1)
  L-aspartate + ATP = 4-phospho-L-aspartate + ADP [RHEA:23776]
Step 3 of 5: homoserine dehydrogenase (EC 1.1.1.3). Genes: FD04_GL002440 (A0A0R1LW67), FD04_GL000093 (A0A0R1M4H6)
  L-homoserine + NADP(+) = L-aspartate 4-semialdehyde + NADPH + H(+) [RHEA:15761]
Step 4 of 5: homoserine kinase (EC 2.7.1.39). Genes: thrB (FD04_GL000092, A0A0R1LX01)
  L-homoserine + ATP = O-phospho-L-homoserine + ADP + H(+) [RHEA:13985]
